Organism: Beta vulgaris
Source: MapMan bin assignment (PLAZA 5.0)

Genes assigned to this bin (1):
- EL10Ac5g11809

MapMan bin: Secondary metabolism > terpenoids > carotenoid biosynthesis > carotenes > carotenoid isomerase (CrtISO)
Identifier: 9.1.6.1.7
Parent bin: Secondary metabolism > terpenoids > carotenoid biosynthesis > carotenes
